Protein ubiquitination in Metarhizium robertsii ARSEF 23

Class: Protein modification. Proteins placed by automatic annotation (unreviewed entries).

Other members. Genes: MAA_00029 (E9EJF9), MAA_00593 (E9ELC5), MAA_00687 (E9EMI0), MAA_01725 (E9EPU0), MAA_01855 (E9EPW7), MAA_02421 (E9EQR9), MAA_02723 (E9ERX7), MAA_03681 (E9EUI2), MAA_03722 (E9EUM3), MAA_03880 (E9EV31), MAA_05788 (E9F0I9), MAA_05866 (E9F0R7), MAA_05902 (E9F0V3), MAA_06860 (E9F3U9), MAA_08187 (E9F7D8), MAA_09455 (E9FB06), MAA_10762 (A0A0B2XFN2)
